A KEGG organism pathway
Organism: Paenibacillus swuensis (Prokaryotes > Bacteria > Bacilli > Paenibacillus)
Projected from a reference pathway through KEGG orthologs, so not all of it need apply to this organism.
Only part of this genome's gene assignments is listed here.

## Reaction sequence 1
(1) Acetyl-CoA <=> Acetyl phosphate. Acetyl-CoA + Orthophosphate <=> CoA + Acetyl phosphate (R00230, EC 2.3.1.8). Catalysed by putative phosphotransacetylase: SY83_16445.
(2) Acetyl phosphate <=> Acetate. ATP + Acetate <=> ADP + Acetyl phosphate (R00315, EC 2.7.2.1). Catalysed by acetate kinase: SY83_18350.

## Further reactions
  L-Glutamate => 2-Oxoglutarate. L-Glutamate + NAD+ + H2O <=> 2-Oxoglutarate + Ammonia + NADH + H+ (R00243, EC 1.4.1.2). Catalysed by glutamate dehydrogenase: SY83_02415.
  Taurine => 5-L-Glutamyl-taurine. (5-L-Glutamyl)-peptide + Taurine <=> Peptide + 5-L-Glutamyl-taurine (R01687, EC 2.3.2.2). Catalysed by gamma-glutamyltranspeptidase / glutathione hydrolase: SY83_16675.
  Taurine => Aminoacetaldehyde + Sulfite. Taurine + 2-Oxoglutarate + Oxygen <=> Sulfite + Aminoacetaldehyde + Succinate + CO2 (R05320, EC 1.14.11.17). Catalysed by taurine dioxygenase: SY83_12460.
  Taurine + Pyruvate <=> Sulfoacetaldehyde + L-Alanine (R05652, EC 2.6.1.77). Catalysed by taurine-pyruvate aminotransferase: SY83_21850.
  L-Alanine <=> Pyruvate. L-Alanine + NAD+ + H2O <=> Pyruvate + Ammonia + NADH + H+ (R00396, EC 1.4.1.1). Catalysed by alanine dehydrogenase: SY83_11720.

The pathway described above: Taurine and hypotaurine metabolism - Paenibacillus swuensis
KEGG pathway pswu00430
Class: Metabolism > Metabolism of other amino acids

## Modules complete in this genome
  Phosphate acetyltransferase-acetate kinase pathway, acetyl-CoA => acetate (M00579)
